Organism: Paenibacillus spiritus. Proteins placed by automatic annotation (unreviewed entries).

Member: thymidylate synthase (EC 2.1.1.45). Genes: thyA (F4V43_06190, A0A5J5GEB2)
  dUMP + (6R)-5,10-methylene-5,6,7,8-tetrahydrofolate = 7,8-dihydrofolate + dTMP [RHEA:12104]

Pathway: dTTP biosynthesis (pyrimidine metabolism) in Paenibacillus spiritus.
